Bacterial cellulose biosynthesis in Phyllobacterium pellucidum

Class: Glycan metabolism. Proteins placed by automatic annotation (unreviewed entries).

Member: cellulose synthase (UDP-forming) (EC 2.4.1.12). Genes: bcsA (HQ945_18490, A0A849VWR4)
  [(1->4)-beta-D-glucosyl](n) + UDP-alpha-D-glucose = [(1->4)-beta-D-glucosyl](n+1) + UDP + H(+) [RHEA:19929]
Other members. Genes: HQ945_18495 (A0A849VTE1)
